# Selenocompound metabolism - Kocuria marina subsp. indica
KEGG pathway kii00450
Organism: Kocuria marina subsp. indica (Prokaryotes > Bacteria > Actinomycetota > Kocuria)
Derived from the reference map by orthology, which does not show that the pathway is active here.
Only part of this genome's gene assignments is listed here.
Class: Metabolism > Metabolism of other amino acids

## Reactions
  Hydrogen selenide => Selenophosphoric acid. ATP + Hydrogen selenide + H2O <=> AMP + Selenophosphoric acid + Orthophosphate (R03595, EC 2.7.9.3). Catalysed by selenide, water dikinase: selD (KocCE7_03910).
  L-Seryl-tRNA(Sec) + Selenophosphoric acid => L-Selenocysteinyl-tRNA(Sec). L-Seryl-tRNA(Sec) + Selenophosphoric acid <=> L-Selenocysteinyl-tRNA(Sec) + Orthophosphate (R08219, EC 2.9.1.1). Catalysed by L-seryl-tRNA(Ser) seleniumtransferase: KocCE7_03920.
  Selenate => Adenylyl selenate. ATP + Selenate <=> Diphosphate + Adenylyl selenate (R04929, EC 2.7.7.4). Catalysed by sulfate adenylyltransferase subunit 1: KocCE7_02720; sulfate adenylyltransferase subunit 2: cysD (KocCE7_02715).
  L-Selenocysteine => L-Selenocystathionine. O-Phosphorylhomoserine + L-Selenocysteine <=> L-Selenocystathionine + Orthophosphate (R04944, EC 2.5.1.48). Catalysed by cystathionine gamma-synthase: KocCE7_10085, KocCE7_11350.
  L-Selenocystathionine => Selenohomocysteine. L-Selenocystathionine + H2O <=> Selenohomocysteine + Ammonia + Pyruvate (R04941, EC 4.4.1.13). Catalysed by cysteine-S-conjugate beta-lyase: KocCE7_07975.
  Selenohomocysteine => L-Selenomethionine. Selenohomocysteine + 5-Methyltetrahydropteroyltri-L-glutamate <=> L-Selenomethionine + Tetrahydropteroyltri-L-glutamate (R09365, EC 2.1.1.14). Catalysed by 5-methyltetrahydropteroyltriglutamate--homocysteine methyltransferase: KocCE7_01025, metE (KocCE7_11340).
  L-Selenomethionine => Selenomethionyl-tRNA(Met). ATP + L-Selenomethionine + tRNA(Met) <=> AMP + Diphosphate + Selenomethionyl-tRNA(Met) (R04773, EC 6.1.1.10). Catalysed by methionyl-tRNA synthetase: KocCE7_05110.
  L-Selenocysteine => L-Selenocystathionine. O-Succinyl-L-homoserine + L-Selenocysteine <=> L-Selenocystathionine + Succinate (R04946, EC 2.5.1.48). Catalysed by cystathionine gamma-synthase: KocCE7_10085, KocCE7_11350.
  Selenite => Hydrogen selenide. Hydrogen selenide + 3 NADP+ + 3 H2O <=> Selenite + 3 NADPH + 5 H+ (R03596, EC 1.8.1.9). Catalysed by thioredoxin reductase (NADPH): trxB (KocCE7_11725), trxB (KocCE7_12635).
  Methylselenic acid => Methaneselenol. 2 NADPH + 2 H+ + Methylselenic acid <=> 2 NADP+ + 2 H2O + Methaneselenol (R09372, EC 1.8.1.9). Catalysed by thioredoxin reductase (NADPH): trxB.
